Xylene degradation in Caldicellulosiruptor kristjanssonii (strain ATCC 700853 / DSM 12137 / I77R1B)
Subsystem of Path2Models BMID000000140895, a genome-scale metabolic model of Caldicellulosiruptor kristjanssonii (strain ATCC 700853 / DSM 12137 / I77R1B). It holds 1 reaction.
The model assigns no subsystems; reactions are grouped by the KEGG pathway of their KEGG reaction, so a group may be only a fragment of its pathway. Arrows are two-way because the pipeline did not curate directions.

1. acetaldehyde:NAD+ oxidoreductase (CoA-acetylating), EC 1.2.1.10
   H(+) + NADH(2-) + acetyl-CoA(4-) <=> CoA + acetaldehyde + NAD(+)  (intracellular)